# Folate biosynthesis - Nitrosomonas eutropha
KEGG pathway net00790
Organism: Nitrosomonas eutropha (Prokaryotes > Bacteria > Betaproteobacteria > Nitrosomonas)
Derived from the reference map by orthology, which does not show that the pathway is active here.
Class: Metabolism > Metabolism of cofactors and vitamins

## Tetrahydrofolate biosynthesis, GTP => THF (module M00126, complete in this genome)
1. GTP => Formamidopyrimidine nucleoside triphosphate. GTP + H2O <=> Formamidopyrimidine nucleoside triphosphate (R00428, EC 3.5.4.16). Catalysed by GTP cyclohydrolase IB: Neut_1502.
2. Formamidopyrimidine nucleoside triphosphate => 2,5-Diaminopyrimidine nucleoside triphosphate. Formamidopyrimidine nucleoside triphosphate + H2O <=> 2,5-Diaminopyrimidine nucleoside triphosphate + Formate (R05046, EC 3.5.4.16). Catalysed by GTP cyclohydrolase IB: Neut_1502.
3. 2,5-Diaminopyrimidine nucleoside triphosphate <=> 2,5-Diamino-6-(5'-triphosphoryl-3',4'-trihydroxy-2'-oxopentyl)-amino-4-oxopyrimidine (R05048, EC 3.5.4.16). Catalysed by GTP cyclohydrolase IB: Neut_1502.
4. 2,5-Diamino-6-(5'-triphosphoryl-3',4'-trihydroxy-2'-oxopentyl)-amino-4-oxopyrimidine => 7,8-Dihydroneopterin 3'-triphosphate. 7,8-Dihydroneopterin 3'-triphosphate + H2O <=> 2,5-Diamino-6-(5'-triphosphoryl-3',4'-trihydroxy-2'-oxopentyl)-amino-4-oxopyrimidine (R04639, EC 3.5.4.16). Catalysed by GTP cyclohydrolase IB: Neut_1502.
5. 7,8-Dihydroneopterin 3'-triphosphate => Dihydroneopterin phosphate. 7,8-Dihydroneopterin 3'-triphosphate + H2O <=> Dihydroneopterin phosphate + Diphosphate (R04638, EC 3.6.1.67). Catalysed by dihydroneopterin triphosphate diphosphatase: Neut_0615.
6. Dihydroneopterin phosphate => 7,8-Dihydroneopterin. Reaction R04621. No gene is listed for this step.
7. 7,8-Dihydroneopterin => 6-(Hydroxymethyl)-7,8-dihydropterin. 7,8-Dihydroneopterin <=> Glycolaldehyde + 6-(Hydroxymethyl)-7,8-dihydropterin (R03504, EC 4.1.2.25). Catalysed by 7,8-dihydroneopterin aldolase/epimerase/oxygenase: Neut_0294.
8. 6-(Hydroxymethyl)-7,8-dihydropterin => 6-Hydroxymethyl-7,8-dihydropterin diphosphate. ATP + 6-(Hydroxymethyl)-7,8-dihydropterin <=> AMP + 6-Hydroxymethyl-7,8-dihydropterin diphosphate (R03503, EC 2.7.6.3). Catalysed by 2-amino-4-hydroxy-6-hydroxymethyldihydropteridine diphosphokinase: Neut_2295.
9. From the product of step 7: 6-(Hydroxymethyl)-7,8-dihydropterin => Dihydropteroate. 6-(Hydroxymethyl)-7,8-dihydropterin + 4-Aminobenzoate <=> Dihydropteroate + H2O (R03066, EC 2.5.1.15). Catalysed by dihydropteroate synthase: Neut_0999.
10. From the product of step 8: 6-Hydroxymethyl-7,8-dihydropterin diphosphate => Dihydropteroate. 6-Hydroxymethyl-7,8-dihydropterin diphosphate + 4-Aminobenzoate <=> Diphosphate + Dihydropteroate (R03067, EC 2.5.1.15). Catalysed by dihydropteroate synthase: Neut_0999.
11. Dihydropteroate => Dihydrofolate. ATP + Dihydropteroate + L-Glutamate <=> ADP + Orthophosphate + Dihydrofolate (R02237, EC 6.3.2.12, 6.3.2.17). Catalysed by dihydrofolate synthase / folylpolyglutamate synthase: Neut_1155.
12. Dihydrofolate <=> Tetrahydrofolate. Tetrahydrofolate + NAD+ <=> Dihydrofolate + NADH + H+ (R00936, EC 1.5.1.3). Catalysed by dihydrofolate reductase: Neut_1020. Alternatively: Tetrahydrofolate + NADP+ <=> Dihydrofolate + NADPH + H+ (R00939, EC 1.5.1.3). Catalysed by dihydrofolate reductase: Neut_1020.

## PreQ1 biosynthesis, GTP => 7-Aminomethyl-7-deazaguanine (module M00988, complete in this genome)
1. GTP => Formamidopyrimidine nucleoside triphosphate. Reaction R00428 (Neut_1502), as in step 1 of module M00126.
2. Formamidopyrimidine nucleoside triphosphate => 2,5-Diaminopyrimidine nucleoside triphosphate. Reaction R05046 (Neut_1502), as in step 2 of module M00126.
3. 2,5-Diaminopyrimidine nucleoside triphosphate => 2,5-Diamino-6-(5'-triphosphoryl-3',4'-trihydroxy-2'-oxopentyl)-amino-4-oxopyrimidine. Reaction R05048 (Neut_1502), as in step 3 of module M00126.
4. 2,5-Diamino-6-(5'-triphosphoryl-3',4'-trihydroxy-2'-oxopentyl)-amino-4-oxopyrimidine => 7,8-Dihydroneopterin 3'-triphosphate. Reaction R04639 (Neut_1502), as in step 4 of module M00126.
5. 7,8-Dihydroneopterin 3'-triphosphate => 6-Carboxy-5,6,7,8-tetrahydropterin. 7,8-Dihydroneopterin 3'-triphosphate + H2O <=> 6-Carboxy-5,6,7,8-tetrahydropterin + Acetaldehyde + Triphosphate (R09959, EC 4.1.2.50). Catalysed by 6-pyruvoyltetrahydropterin/6-carboxytetrahydropterin synthase: Neut_1286.
6. 6-Carboxy-5,6,7,8-tetrahydropterin => 7-Carboxy-7-carbaguanine. 6-Carboxy-5,6,7,8-tetrahydropterin <=> 7-Carboxy-7-carbaguanine + Ammonia (R10002, EC 4.3.99.3). Catalysed by 7-carboxy-7-deazaguanine synthase: Neut_0292.
7. 7-Carboxy-7-carbaguanine => 7-Cyano-7-carbaguanine. 2 ATP + Ammonia + 7-Carboxy-7-carbaguanine <=> 2 AMP + 2 Diphosphate + 7-Cyano-7-carbaguanine (R09978, EC 6.3.4.20). Catalysed by 7-cyano-7-deazaguanine synthase: Neut_0293.
8. 7-Cyano-7-carbaguanine => 7-Aminomethyl-7-carbaguanine. 7-Aminomethyl-7-carbaguanine + 2 NADP+ <=> 7-Cyano-7-carbaguanine + 2 NADPH + 2 H+ (R07605, EC 1.7.1.13). Catalysed by 7-cyano-7-deazaguanine reductase: Neut_2123.

## Further reactions
  GTP => 2,5-Diamino-6-(5-phospho-D-ribosylamino)pyrimidin-4(3H)-one. GTP + 4 H2O <=> Formate + 2,5-Diamino-6-(5-phospho-D-ribosylamino)pyrimidin-4(3H)-one + 2 Orthophosphate (R00425, EC 3.5.4.25). Catalysed by 3,4-dihydroxy 2-butanone 4-phosphate synthase / GTP cyclohydrolase II: Neut_2516.
  7,8-Dihydroneopterin 3'-triphosphate => 6-Pyruvoyltetrahydropterin. 7,8-Dihydroneopterin 3'-triphosphate <=> 6-Pyruvoyltetrahydropterin + Triphosphate (R04286, EC 4.2.3.12). Catalysed by 6-pyruvoyltetrahydropterin/6-carboxytetrahydropterin synthase: Neut_1286.
  7,8-Dihydroneopterin => 7,8-Dihydroxanthopterin. 7,8-Dihydroneopterin + Oxygen <=> 7,8-Dihydroxanthopterin + Formate + Glycolaldehyde (R11037, EC 1.13.11.81). Catalysed by 7,8-dihydroneopterin aldolase/epimerase/oxygenase: Neut_0294.
  7,8-Dihydroneopterin <=> 7,8-Dihydromonapterin (R11073, EC 5.1.99.8). Catalysed by 7,8-dihydroneopterin aldolase/epimerase/oxygenase: Neut_0294.
  Dihydrofolate <=> Folate. Dihydrofolate + NAD+ <=> Folate + NADH + H+ (R02235, EC 1.5.1.3). Catalysed by dihydrofolate reductase: Neut_1020.
  Folate => Tetrahydrofolate. Tetrahydrofolate + 2 NAD+ <=> Folate + 2 NADH + 2 H+ (R00937, EC 1.5.1.3). Catalysed by dihydrofolate reductase: Neut_1020.
  Tetrahydrofolate <=> THF-L-glutamate. ATP + Tetrahydrofolate + L-Glutamate <=> ADP + Orthophosphate + THF-L-glutamate (R00942, EC 6.3.2.17). Catalysed by dihydrofolate synthase / folylpolyglutamate synthase: Neut_1155.
  Folate => Tetrahydrofolate. Tetrahydrofolate + 2 NADP+ <=> Folate + 2 NADPH + 2 H+ (R00940, EC 1.5.1.3). Catalysed by dihydrofolate reductase: Neut_1020.
  Dihydrofolate <=> Folate. Dihydrofolate + NADP+ <=> Folate + NADPH + H+ (R02236, EC 1.5.1.3). Catalysed by dihydrofolate reductase: Neut_1020.
  4a-Hydroxytetrahydrobiopterin => Dihydrobiopterin. 4a-Hydroxytetrahydrobiopterin <=> Dihydrobiopterin + H2O (R04734, EC 4.2.1.96). Catalysed by 4a-hydroxytetrahydrobiopterin dehydratase: Neut_2288.
  7,8-Dihydrobiopterin => Tetrahydrobiopterin. Tetrahydrobiopterin + NADP+ <=> 7,8-Dihydrobiopterin + NADPH + H+ (R11765, EC 1.5.1.3, 1.5.1.33). Catalysed by dihydrofolate reductase: Neut_1020; pteridine reductase: Neut_1504.
  Biopterin => Tetrahydrobiopterin. Tetrahydrobiopterin + 2 NADP+ <=> Biopterin + 2 NADPH + 2 H+ (R01812, EC 1.5.1.33). Catalysed by pteridine reductase: Neut_1504.
  Biopterin => 7,8-Dihydrobiopterin. 7,8-Dihydrobiopterin + NADP+ <=> Biopterin + NADPH + H+ (R12644, EC 1.5.1.33). Catalysed by pteridine reductase: Neut_1504.
  THF-polyglutamate <=> THF-polyglutamate. ATP + THF-polyglutamate(n) + L-Glutamate <=> ADP + Orthophosphate + THF-polyglutamate(n+1) (R04241, EC 6.3.2.17). Catalysed by dihydrofolate synthase / folylpolyglutamate synthase: Neut_1155.

## Compounds on the reference map, across all species
GTP; Tetrahydrofolate; 5-Phospho-alpha-D-ribose 1-diphosphate; 4-Hydroxybenzoate; Chorismate; Glycolaldehyde; Dihydrobiopterin; Tetrahydrobiopterin; Dihydrofolate; Folate; 4-Aminobenzoate; Sepiapterin; Dihydropteroate; 5,6,7,8-Tetrahydromethanopterin; 6-(Hydroxymethyl)-7,8-dihydropterin; 2,5-Diamino-6-(5-phospho-D-ribosylamino)pyrimidin-4(3H)-one; Pyrimidodiazepine; 7,8-Dihydrobiopterin; THF-polyglutamate; 6-Pyruvoyltetrahydropterin; 6-Lactoyl-5,6,7,8-tetrahydropterin; 6-Hydroxymethyl-7,8-dihydropterin diphosphate; 7,8-Dihydroneopterin; 7,8-Dihydroneopterin 3'-triphosphate; Formamidopyrimidine nucleoside triphosphate; 2,5-Diaminopyrimidine nucleoside triphosphate; Molybdopterin; Dihydroneopterin phosphate; Neopterin; 7,8-Dihydromethanopterin; 2,5-Diamino-6-(5'-triphosphoryl-3',4'-trihydroxy-2'-oxopentyl)-amino-4-oxopyrimidine; Biopterin; THF-L-glutamate; 4-Amino-4-deoxychorismate; 4a-Hydroxytetrahydrobiopterin; 7-Cyano-7-carbaguanine; 7-Aminomethyl-7-carbaguanine; Molybdoenzyme molybdenum cofactor; Precursor Z; Tetrahydrosarcinapterin; Adenylated molybdopterin; Guanylyl molybdenum cofactor; 6-Carboxy-5,6,7,8-tetrahydropterin; 7-Carboxy-7-carbaguanine; L-threo-Tetrahydrobiopterin; 4-(beta-D-Ribofuranosyl)aniline 5'-phosphate; N-[(7,8-Dihydropterin-6-yl)methyl]-4-(beta-D-ribofuranosyl)aniline 5'-phosphate; 7,8-Dihydroneopterin 2'-phosphate; 7,8-Dihydroneopterin 2',3'-cyclic phosphate; 5,6,7,8-Tetrahydromonapterin; 7,8-Dihydromonapterin; 7,8-Dihydroxanthopterin; 7,8-Dihydromonapterin 3'-triphosphate; 4-(beta-D-Ribofuranosyl)phenol 5'-phosphate; (8S)-3',8-Cyclo-7,8-dihydroguanosine 5'-triphosphate; Cytidylyl molybdenum cofactor; Thio-molybdenum cofactor; 6-(1'-Hydroxy-2'-oxopropyl)-tetrahydropterin

## Modules complete in this genome
  Tetrahydrofolate biosynthesis, GTP => THF (M00126)
  PreQ1 biosynthesis, GTP => 7-Aminomethyl-7-deazaguanine (M00988)

## Related pathways
  Purine metabolism; Benzoate degradation; Phenylalanine, tyrosine and tryptophan biosynthesis; One carbon pool by folate; Methane metabolism
